CTP biosynthesis via de novo pathway in Oryza brachyantha

Class: Pyrimidine metabolism. Proteins placed by automatic annotation (unreviewed entries).

Sub-pathway: CTP from UDP
Step 2 of 2: CTP synthase (glutamine hydrolyzing) (EC 6.3.4.2). Genes: LOC102711025 (J3L1X4), LOC102710918 (J3L2F5), OB05G33970 (J3M9X3), LOC102707493 (J3M9Y6), LOC102718604 (J3NE39)
  UTP + L-glutamine + ATP + H2O = CTP + L-glutamate + ADP + phosphate + 2 H(+) [RHEA:26426]

Not placed at a step:
Other members. Genes: LOC102722363 (J3L865), OB04G18670 (J3LXJ2)
